Fatty acid biosynthesis in Helicobacter canis NCTC 12740

Class: Lipid metabolism. Proteins placed by automatic annotation (unreviewed entries).

Member: beta-ketoacyl-[acyl-carrier-protein] synthase III (EC 2.3.1.180). Genes: fabH (HMPREF2087_00942, V8CHR8)
  malonyl-[ACP] + acetyl-CoA + H(+) = 3-oxobutanoyl-[ACP] + CO2 + CoA [RHEA:12080]
Member: 3-oxoacyl-[acyl-carrier-protein] reductase (EC 1.1.1.100). Genes: HMPREF2087_00862 (V8CKP4)
  a (3R)-hydroxyacyl-[ACP] + NADP(+) = a 3-oxoacyl-[ACP] + NADPH + H(+) [RHEA:17397]
Member: beta-ketoacyl-[acyl-carrier-protein] synthase I (EC 2.3.1.41); beta-ketoacyl-[acyl-carrier-protein] synthase II (EC 2.3.1.179). Genes: HMPREF2087_00864 (V8CLR1)
  a fatty acyl-[ACP] + malonyl-[ACP] + H(+) = a 3-oxoacyl-[ACP] + holo-[ACP] + CO2 [RHEA:22836]
  (9Z)-hexadecenoyl-[ACP] + malonyl-[ACP] + H(+) = 3-oxo-(11Z)-octadecenoyl-[ACP] + holo-[ACP] + CO2 [RHEA:55040]
Other members. Genes: HMPREF2087_01267 (V8CHI2), acpP (HMPREF2087_00863, V8CKS7)
